CTP biosynthesis via de novo pathway in Allostigmatella aurantiaca DW4/3-1

Class: Pyrimidine metabolism. Proteins placed by automatic annotation (unreviewed entries).

Sub-pathway: UDP from UMP (UMPK route)
Step 1 of 1: UMP kinase (EC 2.7.4.22). Genes: pyrH (STAUR_6047, E3FCY7)
  UMP + ATP = UDP + ADP [RHEA:24400]

Sub-pathway: CTP from UDP
Step 2 of 2: CTP synthase (glutamine hydrolyzing) (EC 6.3.4.2). Genes: pyrG (STAUR_1655, Q092U0)
  UTP + L-glutamine + ATP + H2O = CTP + L-glutamate + ADP + phosphate + 2 H(+) [RHEA:26426]
  L-glutamine + H2O = L-glutamate + NH4(+) [RHEA:15889]
  UTP + NH4(+) + ATP = CTP + ADP + phosphate + 2 H(+) [RHEA:16597]
